A KEGG organism pathway
Organism: Streptococcus parapneumoniae (Prokaryotes > Bacteria > Bacilli > Streptococcus)
Derived from the reference map by orthology, which does not show that the pathway is active here.
Only part of this genome's gene assignments is listed here.

Genes
ligA (SP4011_10520): DNA ligase (NAD+) [K01972; EC 6.5.1.2]
dnaC (SP4011_21700): replicative DNA helicase [K02314; EC 5.6.2.3]
dnaG (SP4011_12900): DNA primase [K02316; EC 2.7.7.101]
polI (SP4011_00520): DNA polymerase I [K02335; EC 2.7.7.7]
dnaE (SP4011_14120): DNA polymerase III subunit alpha [K02337; EC 2.7.7.7]
dnaN (SP4011_00020): DNA polymerase III subunit beta [K02338; EC 2.7.7.7]
holA (SP4011_15510): DNA polymerase III subunit delta [K02340; EC 2.7.7.7]
holB (SP4011_13740): DNA polymerase III subunit delta' [K02341; EC 2.7.7.7]
dnaQ (SP4011_13280): DNA polymerase III subunit epsilon [K02342; EC 2.7.7.7]
dnaX (SP4011_14450): DNA polymerase III subunit gamma/tau [K02343; EC 2.7.7.7]
ssbB (SP4011_03400): single-strand DNA-binding protein [K03111]
ssbA (SP4011_06850): single-strand DNA-binding protein [K03111]
rnhB (SP4011_10320): ribonuclease HII [K03470; EC 3.1.26.4]

This pathway is DNA replication - Streptococcus parapneumoniae.
KEGG pathway spam03030
Class: Genetic Information Processing > Replication and repair
